L-kynurenine degradation in Siminovitchia acidinfaciens

Class: Amino-acid degradation. Proteins placed by automatic annotation (unreviewed entries).

Sub-pathway: L-alanine and anthranilate from L-kynurenine
Step 1 of 1: kynureninase (EC 3.7.1.3). Genes: kynU (D4T97_002445, A0A429Y7C0)
  L-kynurenine + H2O = anthranilate + L-alanine + H(+) [RHEA:16813]
  3-hydroxy-L-kynurenine + H2O = 3-hydroxyanthranilate + L-alanine + H(+) [RHEA:25143]
